Organism: Companilactobacillus suantsaicola. Proteins placed by automatic annotation (unreviewed entries).

Member: phosphatidylglycerol--prolipoprotein diacylglyceryl transferase (EC 2.5.1.145). Genes: lgt (EGT49_01040, A0A4Z0JS81)
  L-cysteinyl-[prolipoprotein] + a 1,2-diacyl-sn-glycero-3-phospho-(1'-sn-glycerol) = an S-1,2-diacyl-sn-glyceryl-L-cysteinyl-[prolipoprotein] + sn-glycerol 1-phosphate + H(+) [RHEA:56712]

Pathway: lipoprotein biosynthesis (diacylglyceryl transfer) (protein modification) in Companilactobacillus suantsaicola.
